A KEGG organism pathway
Organism: Pseudomonas pergaminensis (Prokaryotes > Bacteria > other Gammaproteobacteria > Pseudomonas)
The steps and any description are KEGG's general ones. This genome's genes are matched to them by orthology.
Only part of this genome's gene assignments is listed here.

[Genes]
* rpoA (KUA23_26850): DNA-directed RNA polymerase subunit alpha [K03040; EC 2.7.7.6]
* rpoB (KUA23_27010): DNA-directed RNA polymerase subunit beta [K03043; EC 2.7.7.6]
* rpoC (KUA23_27005): DNA-directed RNA polymerase subunit beta' [K03046; EC 2.7.7.6]
* rpoZ (KUA23_29325): DNA-directed RNA polymerase subunit omega [K03060; EC 2.7.7.6]

The pathway described above: RNA polymerase - Pseudomonas pergaminensis
KEGG pathway ppeg03020
Class: Genetic Information Processing > Transcription
